Organism: Mus musculus (translated from human by orthology)

Regulation collected from pathway and interaction resources:
Hif1a (Hypoxia-inducible factor 1-alpha) regulates transcription of [this gene product] [HTRIdb; PMID 19828020]
Binding partners, no direction known: Abi3 [HuRI, IntAct; PMID 21516116, 25416956, 32296183]; Apc [SPIKE; PMID 20936779]; Cog3 [HuRI, IntAct; PMID 32296183, 32814053]; Htt [IntAct, Lit-BM-17; PMID 17500595, 23275563, 32814053]; Krt31 [HuRI, IntAct; PMID 32296183, 32814053]; Krt33a [HuRI, IntAct; PMID 32296183, 32814053]; Krt33b [HuRI, IntAct; PMID 32296183, 32814053]; Krt34 [HuRI, IntAct; PMID 32296183, 32814053]; Mis18a [HuRI, IntAct; PMID 32296183, 32814053]; Nup54 [HINT, HuRI, IntAct; PMID 26316600, 26496610, 27081072, 33961781, 34646014, 35679397, 25416956, 30021884, 31515488, 32296183, 32814053]; Nup62 [HINT, HPRD, IntAct, SPIKE; PMID 26496610, 27081072, 33961781, 34646014, 35679397, 11266456, 21516116, 25416956, 31515488, 16189514]; Pknox1 [HINT, HuRI, IntAct; PMID 35914814, 32296183, 32814053]; Traf1 [HuRI, IntAct; PMID 25416956, 27107012, 31515488, 32296183]

Target: Nup58
Identifier: Q8R332
Protein name: Nucleoporin p58/p45